# Solute transport > channels > VIC superfamily > voltage-gated calcium cation channel (TPC)

Organism: Utricularia gibba
Source: MapMan bin assignment (PLAZA 5.0)

Genes assigned to this bin (1):
- unitig_749.g13960

Identifier: 24.3.2.1
Parent bin: Solute transport > channels > VIC superfamily
